EMBL GEMs Streptomyces thermolilacinus SPC6: Arginine and proline metabolism
Organism: Streptomyces thermolilacinus SPC6
36 reactions and 40 genes.
The model file names no subsystems; reactions are grouped by the subsystem or pathway that their identifiers have in BiGG, VMH, KEGG or MetaCyc, so a group may be only a fragment of its pathway.

1. Acetylornithine deacetylase (ACODA), EC 3.5.1.16
   N2-Acetyl-L-ornithine + H2O -> Acetate + Ornithine  (cytosol)
   Genes: WP_023590006.1 or WP_023590808.1

2. Ornithine carbamoyltransferase (OCBT), EC 2.1.3.3
   Carbamoyl phosphate + Ornithine <-> L-Citrulline + H+ + Phosphate  (cytosol)
   Genes: WP_023590486.1

3. Argininosuccinate synthase (ARGSS), EC 6.3.4.5
   L-Aspartate + ATP + L-Citrulline -> AMP + N(omega)-(L-Arginino)succinate + H+ + Diphosphate  (cytosol)
   Genes: WP_023589580.1

4. Argininosuccinate lyase (ARGSL), EC 4.3.2.1
   N(omega)-(L-Arginino)succinate <-> L-Arginine + Fumarate  (cytosol)
   Genes: WP_023589581.1

5. Arginine decarboxylase (ARGDC), EC 4.1.1.19
   L-Arginine + H+ -> Agmatine + CO2  (cytosol)
   Genes: WP_023590496.1

6. Agmatinase (AGMT), EC 3.5.3.11
   Agmatine + H2O -> Putrescine + Urea  (cytosol)
   Genes: WP_023588588.1

7. Putrescine Transaminase (PTRCTA), EC 2.6.1.82
   2-Oxoglutarate + Putrescine -> 4-Aminobutanal + L-Glutamate  (cytosol)
   Genes: WP_023590926.1

8. Aminobutyraldehyde dehydrogenase (ABUTD), EC 1.2.1.3
   4-Aminobutanal + H2O + NAD+ -> 4-Aminobutanoate + 2 H+ + NADH  (cytosol)
   Genes: WP_023586299.1 or WP_023586860.1 or WP_023587277.1

9. 4-aminobutyrate transaminase (ABTA), EC 2.6.1.19
   4-Aminobutanoate + 2-Oxoglutarate -> L-Glutamate + Succinic semialdehyde  (cytosol)
   Genes: WP_023586282.1

10. N-acetylglutamate synthase (ACGS), EC 2.3.1.1
   Acetyl-CoA + L-Glutamate -> N-Acetyl-L-glutamate + CoA + H+  (cytosol)
   Genes: WP_023589574.1 or WP_028963942.1 or WP_028964042.1

11. Acetylglutamate kinase (ACGK), EC 2.7.2.8
   N-Acetyl-L-glutamate + ATP -> N-Acetyl-L-glutamyl 5-phosphate + ADP  (cytosol)
   Genes: WP_023589575.1

12. N-acetyl-g-glutamyl-phosphate reductase (AGPR), EC 1.2.1.38
   N-Acetyl-L-glutamate 5-semialdehyde + NADP+ + Phosphate <-> N-Acetyl-L-glutamyl 5-phosphate + H+ + NADPH  (cytosol)
   Genes: WP_023589573.1

13. Acetylornithine transaminase (ACOTA), EC 2.6.1.11
   N2-Acetyl-L-ornithine + 2-Oxoglutarate <-> N-Acetyl-L-glutamate 5-semialdehyde + L-Glutamate  (cytosol)
   Genes: WP_023589576.1 or WP_023590926.1

14. N-acetylornithine deacetylase (NACODA)
   N-Acetyl-L-glutamate 5-semialdehyde + H2O -> Acetate + L-Glutamate 5-semialdehyde  (cytosol)
   Genes: WP_023590006.1 or WP_023590808.1

15. L-glutamate 5-semialdehyde dehydratase (spontaneous) (G5SADs)
   L-Glutamate 5-semialdehyde -> 1-Pyrroline-5-carboxylate + H+ + H2O  (cytosol)
   Genes: none (spontaneous)

16. 1-pyrroline-5-carboxylate dehydrogenase (P5CD), EC 1.5.1.12
   1-Pyrroline-5-carboxylate + 2 H2O + NAD+ -> L-Glutamate + H+ + NADH  (cytosol)
   Genes: WP_023586400.1 or WP_023587643.1

17. Glutamate 5-kinase (GLU5K), EC 2.7.2.11
   ATP + L-Glutamate -> ADP + L-Glutamate 5-phosphate  (cytosol)
   Genes: WP_099048180.1

18. Glutamate-5-semialdehyde dehydrogenase (G5SD), EC 1.2.1.41
   L-Glutamate 5-phosphate + H+ + NADPH -> L-Glutamate 5-semialdehyde + NADP+ + Phosphate  (cytosol)
   Genes: WP_028964275.1

19. Glutamate 5 semialdehyde dehydrogenase (G5SD2), EC 1.2.1.41
   L-Glutamate 5-phosphate + H+ + NADH -> L-Glutamate 5-semialdehyde + NAD+ + Phosphate  (cytosol)
   Genes: WP_028964275.1

20. 2-keto-4-methylthiobutyrate transamination (UNK3), EC 2.6.1.5, 2.6.1.57
   L-Glutamate + 2-keto-4-methylthiobutyrate -> 2-Oxoglutarate + L-Methionine  (cytosol)
   Genes: WP_023590804.1 or WP_023591170.1

21. Ornithine transaminase (ORNTA), EC 2.6.1.13
   2-Oxoglutarate + Ornithine -> L-Glutamate + L-Glutamate 5-semialdehyde  (cytosol)
   Genes: WP_023586916.1 or WP_023590926.1

22. Pyrroline-5-carboxylate reductase (P5CR), EC 1.5.1.2
   1-Pyrroline-5-carboxylate + 2 H+ + NADPH -> NADP+ + L-Proline  (cytosol)
   Genes: WP_023587214.1

23. Proline dehydrogenase (PROD2), EC 1.5.99.8
   FAD + L-Proline -> 1-Pyrroline-5-carboxylate + FADH2 + H+  (cytosol)
   Genes: WP_023586401.1 or WP_023587643.1

24. Pyrroline-5-carboxylate reductase(nadh) (P5CRx), EC 1.5.99.8
   1-Pyrroline-5-carboxylate + 2 H+ + NADH -> NAD+ + L-Proline  (cytosol)
   Genes: WP_023587214.1

25. Succinate-semialdehyde dehydrogenase (NAD) (SSALx), EC 1.2.1.24
   H2O + NAD+ + Succinic semialdehyde -> 2 H+ + NADH + Succinate  (cytosol)
   Genes: WP_023586278.1 or WP_023590688.1 or (WP_023590214.1 and WP_028963899.1)

26. Succinate-semialdehyde dehydrogenase (NADP) (SSALy), EC 1.2.1.79
   H2O + NADP+ + Succinic semialdehyde -> 2 H+ + NADPH + Succinate  (cytosol)
   Genes: WP_023586278.1 or WP_023589453.1 or WP_023590214.1 or WP_028963899.1 or (WP_023590214.1 and WP_028963899.1)

27. Spermidine synthase (SPMS), EC 2.5.1.16
   S-Adenosylmethioninamine + Putrescine -> 5-Methylthioadenosine + H+ + Spermidine  (cytosol)
   Genes: WP_023590197.1

28. 5  methylthioadenosine phosphorylase (MTAP), EC 2.4.2.28
   5-Methylthioadenosine + Phosphate -> Adenine + 5-Methylthio-5-deoxy-D-ribose 1-phosphate  (cytosol)
   Genes: WP_023588171.1

29. 5-methylthioribose-1-phosphate isomerase (MTRI), EC 5.3.1.23
   5-Methylthio-5-deoxy-D-ribose 1-phosphate <-> 5-Methylthio-5-deoxy-D-ribulose 1-phosphate  (cytosol)
   Genes: WP_023588390.1

30. 5-Methylthio-5-deoxy-D-ribulose 1-phosphate dehydratase (MDRPD), EC 4.2.1.109
   5-Methylthio-5-deoxy-D-ribulose 1-phosphate -> H2O + 2,3-diketo-5-methylthio-1-phosphopentane  (cytosol)

31. 2 3 diketo 5 methylthio 1 phosphopentane degradation reaction (DKMPPD2)
   3 H2O + 2,3-diketo-5-methylthio-1-phosphopentane -> Formate + 6 H+ + Phosphate + 2-keto-4-methylthiobutyrate  (cytosol)

32. Ornithine cyclodeaminase (ORNCD), EC 4.3.1.12
   Ornithine -> Ammonium + L-Proline  (cytosol)
   Genes: WP_023586064.1

33. Ornithine Decarboxylase (ORNDC), EC 4.1.1.17
   H+ + Ornithine -> CO2 + Putrescine  (cytosol)
   Genes: WP_023590594.1

34. Adenosylmethionine decarboxylase (ADMDC), EC 4.1.1.50
   S-Adenosyl-L-methionine + H+ -> S-Adenosylmethioninamine + CO2  (cytosol)

35. Aminopeptidase (pro-gly) (AMPTASEPG)
   H2O + L-Prolinylglycine -> Glycine + L-Proline  (cytosol)
   Genes: WP_023589035.1

36. Carbamoyl-phosphate synthase (glutamine-hydrolysing) (CBPS), EC 6.3.5.5
   2 ATP + L-Glutamine + H2O + Bicarbonate -> 2 ADP + Carbamoyl phosphate + L-Glutamate + 2 H+ + Phosphate  (cytosol)
   Genes: WP_023589660.1 or WP_023589661.1

Genes: WP_023586282.1, WP_023586299.1, WP_023586860.1, WP_023587277.1, WP_023589575.1, WP_023589574.1, WP_028963942.1, WP_028964042.1, WP_023590006.1, WP_023590808.1, WP_023589576.1, WP_023590926.1, WP_023588588.1, WP_023589573.1, WP_023589035.1, WP_023590496.1, WP_023589581.1, WP_023589580.1, WP_023589660.1, WP_023589661.1, WP_028964275.1, WP_099048180.1, WP_023588171.1, WP_023588390.1, WP_023590486.1, WP_023586064.1, WP_023590594.1, WP_023586916.1, WP_023586400.1, WP_023587643.1, WP_023587214.1, WP_023586401.1, WP_023590197.1, WP_023586278.1, WP_023590688.1, WP_023590214.1, WP_028963899.1, WP_023589453.1, WP_023590804.1, WP_023591170.1